Murein Biosynthesis in Marinobacter psychrophilus 20041
Subsystem of EMBL GEMs Marinobacter psychrophilus 20041, a genome-scale metabolic model of Marinobacter psychrophilus 20041. It holds 11 reactions and 8 genes.
The model file names no subsystems; reactions are grouped by the subsystem or pathway that their identifiers have in BiGG, VMH, KEGG or MetaCyc, so a group may be only a fragment of its pathway.

- H2O + Two linked disacharide pentapeptide and tripeptide murein units (uncrosslinked, middle of chain) => D-Alanine + Two linked disacharide tetrapeptide and tripeptide murein units (uncrosslinked, middle of chain) in the periplasm. Murein D,D-carboxypeptidase (murein5p3p) (periplasm) (EC 3.4.16.4), encoded by WP_084708270.1 or WP_084708340.1.
- 2 Undecaprenyl-diphospho-N-acetylmuramoyl-(N-acetylglucosamine)-L-ala-D-glu-meso-2,6-diaminopimeloyl-D-ala-D-ala [cytosol] => 2 H+ [cytosol] + 2 Undecaprenyl diphosphate [cytosol] + Two linked disacharide pentapeptide murein units (uncrosslinked, middle of chain) [periplasm]. Murein polymerizing transglycosylase, encoded by WP_048384290.1 or WP_048384363.1 or WP_048389089.1 or (WP_048384290.1 and WP_084708268.1) or (WP_048384363.1 and WP_084708268.1).
- Two linked disacharide pentapeptide murein units (uncrosslinked, middle of chain) => D-Alanine + Two disacharide linked murein units, pentapeptide crosslinked tetrapeptide (A2pm->D-ala) (middle of chain) in the periplasm. Murein crosslinking transpeptidase 1A:(A2pm->D-ala) (periplasm), encoded by WP_048384290.1 or WP_048384363.1 or WP_048384416.1 or WP_048384447.1 or WP_048389089.1.
- H2O + Two disacharide linked murein units, pentapeptide crosslinked tetrapeptide (A2pm->D-ala) (middle of chain) => D-Alanine + Two disacharide linked murein units, tetrapeptide corsslinked tetrapeptide (A2pm->D-ala) (middle of chain) in the periplasm. Murein D,D-carboxypeptidase (murein5px4p) (periplasm) (EC 3.4.16.4), encoded by WP_084708270.1 or WP_084708340.1.
- Two linked disacharide pentapeptide murein units (uncrosslinked, middle of chain) => D-Alanyl-D-alanine + Two disacharide linked murein units, pentapeptide corsslinked tripeptide (A2pm->A2pm) (middle of chain) in the periplasm. Murein crosslinking transpeptidase 1B:(A2pm->A2pm) (periplasm), encoded by WP_048384290.1 or WP_048384363.1 or WP_048389089.1.
- H2O + Two disacharide linked murein units, pentapeptide corsslinked tripeptide (A2pm->A2pm) (middle of chain) => D-Alanyl-D-alanine + Two disacharide linked murein units, tripeptide crosslinked tripeptide (A2pm->A2pm) (middle of chain) in the periplasm. Murein L,D-carboxypeptidase (murein5px3p) (periplasm) (EC 3.4.17.13), no gene assigned.
- H2O + Two linked disacharide pentapeptide murein units (uncrosslinked, middle of chain) => D-Alanine + Two linked disacharide pentapeptide and tetrapeptide murein units (uncrosslinked, middle of chain) in the periplasm. Murein D,D-carboxypeptidase (murein5p5p) (periplasm) (EC 3.4.16.4), encoded by WP_084708270.1 or WP_084708340.1.
- H2O + Two linked disacharide pentapeptide and tetrapeptide murein units (uncrosslinked, middle of chain) => D-Alanine + Two linked disacharide tetrapeptide murein units (uncrosslinked, middle of chain) in the periplasm. Murein D,D-carboxypeptidase (murein5p4p) (periplasm) (EC 3.4.16.4), encoded by WP_084708270.1 or WP_084708340.1.
- Undecaprenyl-diphospho-N-acetylmuramoyl-(N-acetylglucosamine)-L-ala-D-glu-meso-2,6-diaminopimeloyl-D-ala-D-ala [cytosol] + Two linked disacharide pentapeptide murein units (uncrosslinked, middle of chain) [periplasm] => H+ [cytosol] + Undecaprenyl diphosphate [cytosol] + Three linked disacharide pentapeptide murein units (uncrosslinked, middle of chain) [periplasm]. Murein polymerizing transglycosylase 2 (three linked units), encoded by WP_048384290.1 or WP_048384363.1 or WP_048389089.1 or (WP_048384290.1 and WP_084708268.1) or (WP_048384363.1 and WP_084708268.1).
- Three linked disacharide pentapeptide murein units (uncrosslinked, middle of chain) => 2 D-Alanine + Three disacharide linked murein units (pentapeptide crosslinked tetrapeptide (A2pm->D-ala) tetrapeptide corsslinked tetrapeptide (A2pm->D-ala)) (middle of chain) in the periplasm. Murein crosslinking transpeptidase 1A:(A2pm->D-ala) (periplasm), encoded by WP_048384290.1 or WP_048384363.1 or WP_048384416.1 or WP_048384447.1 or WP_048389089.1.
- H2O + Three disacharide linked murein units (pentapeptide crosslinked tetrapeptide (A2pm->D-ala) tetrapeptide corsslinked tetrapeptide (A2pm->D-ala)) (middle of chain) => D-Alanine + Three disacharide linked murein units (tetrapeptide crosslinked tetrapeptide (A2pm->D-ala) & tetrapeptide corsslinked tetrapeptide (A2pm->D-ala)) (middle of chain) in the periplasm. Murein D,D-carboxypeptidase (murein5px4px4p) (periplasm) (EC 3.4.16.4), encoded by WP_084708270.1 or WP_084708340.1.

Genes: WP_048384290.1, WP_048384363.1, WP_048384416.1, WP_048384447.1, WP_048389089.1, WP_084708270.1, WP_084708340.1, WP_084708268.1